Amino sugar and nucleotide sugar metabolism - Muscardinus avellanarius (hazel dormouse)
KEGG pathway mave00520
Organism: Muscardinus avellanarius (hazel dormouse)
Genes are placed on KEGG's reference pathway by orthology. The organism may not use every step.
Only part of this genome's gene assignments is listed here.
Class: Metabolism > Glycan biosynthesis and metabolism

UDP-Glc biosynthesis, Glc => UDP-Glc (module M00549, complete in this genome)
(1) alpha-D-Glucose => alpha-D-Glucose 6-phosphate. ATP + alpha-D-Glucose <=> ADP + alpha-D-Glucose 6-phosphate (R01786, EC 2.7.1.1). Catalysed by hexokinase: HK1 (308261768), HKDC1 (308261769), HK2 (308273783), HK3 (308279366).
(2) alpha-D-Glucose 6-phosphate <=> D-Glucose 1-phosphate. D-Glucose 1-phosphate <=> alpha-D-Glucose 6-phosphate (R00959, EC 5.4.2.2). Catalysed by phosphoglucomutase: PGM1 (308260578).
(3) D-Glucose 1-phosphate <=> UDP-glucose. Reaction R00289.

Further reactions
  N-Acetyl-alpha-D-glucosamine 1-phosphate => UDP-N-acetyl-alpha-D-glucosamine. UTP + N-Acetyl-alpha-D-glucosamine 1-phosphate <=> Diphosphate + UDP-N-acetyl-alpha-D-glucosamine (R00416, EC 2.7.7.23). Catalysed by UDP-N-acetylglucosamine/UDP-N-acetylgalactosamine diphosphorylase: UAP1 (308259663), UAP1L1 (308272298).
  N-Acetyl-alpha-D-galactosamine 1-phosphate <=> UDP-N-acetyl-D-galactosamine. UTP + N-Acetyl-alpha-D-galactosamine 1-phosphate <=> Diphosphate + UDP-N-acetyl-D-galactosamine (R10183, EC 2.7.7.83). Catalysed by UDP-N-acetylglucosamine/UDP-N-acetylgalactosamine diphosphorylase: UAP1, UAP1L1.
  UDP-glucose => UDP-glucuronate. UDP-glucose + H2O + 2 NAD+ <=> UDP-glucuronate + 2 NADH + 2 H+ (R00286, EC 1.1.1.22). Catalysed by UDPglucose 6-dehydrogenase: UGDH (308264420).
  D-Mannose => D-Mannose 6-phosphate. ATP + D-Mannose <=> ADP + D-Mannose 6-phosphate (R01326, EC 2.7.1.1). Catalysed by hexokinase: HK1, HKDC1, HK2, HK3.
  UDP-glucose <=> UDP-alpha-D-galactose (R00291, EC 5.1.3.2). Catalysed by UDP-glucose 4-epimerase: GALE (308260889).
  L-Fucose 1-phosphate <=> GDP-L-fucose. GTP + L-Fucose 1-phosphate <=> Diphosphate + GDP-L-fucose (R01951, EC 2.7.7.30). Catalysed by fucose-1-phosphate guanylyltransferase: FPGT (308259631).
  N-Acetyl-D-mannosamine => N-Acetyl-D-mannosamine 6-phosphate. ATP + N-Acetyl-D-mannosamine <=> ADP + N-Acetyl-D-mannosamine 6-phosphate (R02705, EC 2.7.1.60). Catalysed by bifunctional UDP-N-acetylglucosamine 2-epimerase / N-acetylmannosamine kinase: GNE (308271960).
  N-Acetyl-D-glucosamine 6-phosphate => D-Glucosamine 6-phosphate. N-Acetyl-D-glucosamine 6-phosphate + H2O <=> D-Glucosamine 6-phosphate + Acetate (R02059, EC 3.5.1.25). Catalysed by N-acetylglucosamine-6-phosphate deacetylase: AMDHD2 (308268890).
  D-Glucosamine => D-Glucosamine 6-phosphate. ATP + D-Glucosamine <=> ADP + D-Glucosamine 6-phosphate (R01961, EC 2.7.1.1). Catalysed by hexokinase: HK1, HKDC1, HK2, HK3.
  D-Fructose => D-Fructose 6-phosphate. ATP + D-Fructose <=> ADP + D-Fructose 6-phosphate (R00760, EC 2.7.1.1). Catalysed by hexokinase: HK1, HKDC1, HK2, HK3.

Modules complete in this genome
  UDP-Glc biosynthesis, Glc => UDP-Glc (M00549)
  UDP-GlcNAc biosynthesis, GlcNAc => UDP-GlcNAc (M01003)
  GDP-Man biosynthesis, Man => GDP-Man (M01015)
